# Propanoate metabolism - Halarcobacter bivalviorum
KEGG pathway hbv00640
Organism: Halarcobacter bivalviorum (Prokaryotes > Bacteria > Campylobacterota > Halarcobacter)
Derived from the reference map by orthology, which does not show that the pathway is active here.
Class: Metabolism > Carbohydrate metabolism

Methylcitrate cycle (module M00982, partly present)
(1) Oxaloacetate + Propanoyl-CoA <=> 2-Methylcitrate. 2-Methylcitrate + CoA <=> Propanoyl-CoA + Oxaloacetate + H2O (R00931, EC 2.3.3.5). Catalysed by 2-methylcitrate synthase: prpC (ABIV_0296).
(2) 2-Methylcitrate => 2-Methyl-trans-aconitate. 2-Methylcitrate <=> 2-Methyl-trans-aconitate + H2O (R11263, EC 4.2.1.117). Catalysed by 2-methylcitrate dehydratase (2-methyl-trans-aconitate forming): acnD (ABIV_0295).
(3) 2-Methyl-trans-aconitate <=> (Z)-But-2-ene-1,2,3-tricarboxylate (R11264, EC 5.3.3.-). Catalysed by 2-methylaconitate isomerase: prpF (ABIV_0294).
(4) (Z)-But-2-ene-1,2,3-tricarboxylate <=> (2S,3R)-3-Hydroxybutane-1,2,3-tricarboxylate. (2S,3R)-3-Hydroxybutane-1,2,3-tricarboxylate <=> (Z)-But-2-ene-1,2,3-tricarboxylate + H2O (R04425, EC 4.2.1.99). Catalysed by aconitate hydratase 2 / 2-methylisocitrate dehydratase: acnB (ABIV_1746); aconitate hydratase A / 2-methylisocitrate dehydratase: acnA (ABIV_1530).
(5) (2S,3R)-3-Hydroxybutane-1,2,3-tricarboxylate <=> Succinate. (2S,3R)-3-Hydroxybutane-1,2,3-tricarboxylate <=> Pyruvate + Succinate (R00409, EC 4.1.3.30). Catalysed by methylisocitrate lyase: prpB (ABIV_0297).
(6) Succinate => Fumarate. Reaction R02164. No gene is listed for this step.
(7) Fumarate => (S)-Malate. (S)-Malate <=> Fumarate + H2O (R01082, EC 4.2.1.2). Catalysed by fumarate hydratase, class I: fumA (ABIV_1142); fumarate hydratase, class II: fumC (ABIV_1141).
(8) (S)-Malate => Oxaloacetate. (S)-Malate + NAD+ <=> Oxaloacetate + NADH + H+ (R00342, EC 1.1.1.37). Catalysed by malate dehydrogenase: mdh (ABIV_1478). Alternatively: (S)-Malate + Quinone <=> Oxaloacetate + Hydroquinone (R00361, EC 1.1.5.4). Catalysed by malate dehydrogenase (quinone): mqo (ABIV_0599).

Further reactions
Propanoyl-CoA <=> Propionyladenylate. Propionyladenylate + CoA <=> AMP + Propanoyl-CoA (R00926, EC 6.2.1.1). Catalysed by acetyl-CoA synthetase: ABIV_1150.
Propionyladenylate <=> Propanoate. ATP + Propanoate <=> Diphosphate + Propionyladenylate (R01354, EC 6.2.1.1). Catalysed by acetyl-CoA synthetase: ABIV_1150.
Propanoyl phosphate <=> Propanoyl-CoA. Propanoyl-CoA + Orthophosphate <=> Propanoyl phosphate + CoA (R00921, EC 2.3.1.8). Catalysed by phosphate acetyltransferase: pta (ABIV_0576).
Enzyme N6-(dihydrolipoyl)lysine => Enzyme N6-(lipoyl)lysine. Enzyme N6-(dihydrolipoyl)lysine + NAD+ <=> Enzyme N6-(lipoyl)lysine + NADH + H+ (R07618, EC 1.8.1.4). Catalysed by dihydrolipoyl dehydrogenase: lpdA (ABIV_1157).
Propanoate <=> Propanoyl phosphate. ATP + Propanoate <=> ADP + Propanoyl phosphate (R01353, EC 2.7.2.1). Catalysed by acetate kinase: ackA1 (ABIV_0575), ackA2 (ABIV_0577).
Propenoyl-CoA => Propanoyl-CoA. Propanoyl-CoA + NADP+ <=> Propenoyl-CoA + NADPH + H+ (R00919, EC 1.3.1.-). Catalysed by acrylyl-CoA reductase (NADPH): ABIV_0084.
Acetyl-CoA => Malonyl-CoA. ATP + Acetyl-CoA + HCO3- <=> ADP + Orthophosphate + Malonyl-CoA (R00742, EC 6.4.1.2). Catalysed by acetyl-CoA carboxylase, biotin carboxylase subunit: accC (ABIV_0065); acetyl-CoA carboxylase carboxyl transferase subunit alpha: accA (ABIV_2211); acetyl-CoA carboxylase carboxyl transferase subunit beta: accD (ABIV_0539); acetyl-CoA carboxylase biotin carboxyl carrier protein: accB (ABIV_0066).
Succinate <=> Succinyl-CoA. ATP + Succinate + CoA <=> ADP + Orthophosphate + Succinyl-CoA (R00405, EC 6.2.1.5). Catalysed by succinyl-CoA synthetase alpha subunit: sucD (ABIV_0317); succinyl-CoA synthetase beta subunit: sucC (ABIV_0318).
Methylglyoxal => Hydroxyacetone. Methylglyoxal + NADPH + H+ <=> Hydroxyacetone + NADP+ (R02528, EC 1.1.1.-). Catalysed by NADP-dependent alcohol dehydrogenase: ABIV_2510.
